Pathway: Fatty acid degradation - Neomoorella humiferrea
KEGG pathway mhui00071
Organism: Neomoorella humiferrea (Prokaryotes > Bacteria > Clostridia > Neomoorella)
Projected from a reference pathway through KEGG orthologs, so not all of it need apply to this organism.
Only part of this genome's gene assignments is listed here.
Class: Metabolism > Lipid metabolism

Reactions:
  Hexadecanoic acid <=> Palmitoyl-CoA. ATP + Hexadecanoic acid + CoA <=> AMP + Palmitoyl-CoA + Diphosphate (R01280, EC 6.2.1.3). Catalysed by long-chain-fatty-acid---CoA ligase: lcfB (MHLNE_04760).

Modules complete in this genome:
  beta-Oxidation, acyl-CoA synthesis (M00086)
